A KEGG organism pathway
Organism: Panicum hallii (Hall's panicgrass) (Eukaryotes > Plants > Monocots > Grass family)
The steps and any description are KEGG's general ones. This genome's genes are matched to them by orthology.

[Reactions]
* 1-Methylxanthine => 1-Methyluric acid. 1-Methylxanthine + H2O + Oxygen <=> 1-Methyluric acid + Hydrogen peroxide (R07942, EC 1.17.3.2). Catalysed by xanthine dehydrogenase/oxidase: 112874507.
* 1,3,7-Trimethyluric acid => 3,6,8-Trimethylallantoin. 1,3,7-Trimethyluric acid + Oxygen + 2 H2O <=> 3,6,8-Trimethylallantoin + CO2 + Hydrogen peroxide (R07981, EC 1.7.3.3). Catalysed by urate oxidase: 112895402.
* 1,7-Dimethylxanthine => 1,7-Dimethyluric acid. 1,7-Dimethylxanthine + Oxygen + H2O <=> 1,7-Dimethyluric acid + Hydrogen peroxide (R07977, EC 1.17.3.2). Catalysed by xanthine dehydrogenase/oxidase: 112874507.
* Theobromine => 3,7-Dimethyluric acid. Theobromine + H2O + Oxygen <=> 3,7-Dimethyluric acid + Hydrogen peroxide (R07978, EC 1.17.3.2). Catalysed by xanthine dehydrogenase/oxidase: 112874507.
* 7-Methylxanthine => 7-Methyluric acid. 7-Methylxanthine + Oxygen + H2O <=> 7-Methyluric acid + Hydrogen peroxide (R07979, EC 1.17.3.2). Catalysed by xanthine dehydrogenase/oxidase: 112874507.

The pathway described above: Caffeine metabolism - Panicum hallii (Hall's panicgrass)
KEGG pathway phai00232
Class: Metabolism > Biosynthesis of other secondary metabolites
